A KEGG organism pathway
Organism: Lipotes vexillifer (Yangtze River dolphin) (Eukaryotes > Animals > Mammals > Artiodactyla)
Projected from a reference pathway through KEGG orthologs, so not all of it need apply to this organism.

## Interactions and regulation (reference wiring, genes placed by orthology)
- Dopamine activates DRD2, DRD1 and DRD3/DRD4.
- DRD2 indirectly inhibits TH.
- DRD1 activates GNAQ and GNAS/GNAL/103085385 [GNAS].
- DRD1 binds CALY.
- GNAS/GNAL/103085385 [GNAS] activates ADCY5.
- ADCY5 activates 3',5'-Cyclic AMP.
- 3',5'-Cyclic AMP activates PRKACA/PRKACB.
- PRKACA/PRKACB activates CREB1 group (CREB1, ATF2, ATF4, CREB3L2, CREB3L4, CREB3, CREB3L1, CREB3L3, CREB5, ATF6B), PPP1R1B, CACNA1C/CACNA1D, GRIN2A/GRIN2B and GRIA1 group (GRIA1, GRIA2, GRIA3, GRIA4) by phosphorylation.
- PRKACA/PRKACB indirectly activates MAPK12 group (MAPK12, MAPK14, MAPK13, MAPK11, MAPK10, MAPK8, MAPK9).
- PRKACA/PRKACB inhibits SCN1A by phosphorylation.
- MAPK12 group activates FOS/103072956 [FOS].
- PPP1R1B inhibits PPP1CC group (PPP1CC, PPP1CA, PPP1CB, 103086084 [PPP1C]).
- PPP1CC group inhibits CACNA1C/CACNA1D, GRIN2A/GRIN2B and GRIA1 group by dephosphorylation.
- GNAQ activates PLCB4 group (PLCB4, PLCB1, PLCB3, PLCB2).
- PLCB4 group activates D-myo-Inositol 1,4,5-trisphosphate and Diacylglycerol.
- D-myo-Inositol 1,4,5-trisphosphate activates ITPR1/ITPR2/ITPR3.
- Diacylglycerol activates PRKCA/PRKCB/PRKCG.
- PRKCA/PRKCB/PRKCG activates FOS/103072956 [FOS].
- DRD2 activates SLC6A3.
- DRD2 activates GNAI2 group (GNAI2, GNAI3, GNAI1, GNAO1, GNB1, GNB2, GNB3, GNB4, GNB5, GNG2, GNG3, GNG4, GNG8, GNG10, GNG11, GNG13, GNGT1, 103069500 [GNG5], 103075492 [GNG5], 103089724 [GNGT1]) and the complex of ARRB2/ARRB1 + PPP2CA group (PPP2CA, PPP2CB, PPP2R1B, PPP2R1A, PPP2R2C, PPP2R2B, PPP2R2A, PPP2R2D, PPP2R3A, PPP2R3B, PPP2R3C, PPP2R5E, PPP2R5B, PPP2R5A, PPP2R5D, PPP2R5C).
- GNAI2 group activates KCNJ3 group (KCNJ3, KCNJ6, KCNJ9, KCNJ5) and PLCB4 group.
- GNAI2 group inhibits CACNA1A/CACNA1B, SCN1A and ADCY5.
- DRD3/DRD4 activates GNAI2 group.
- Calcium cation activates CALML4 group (CALML4, CALML5, CALML6, CALM1, CALM2, CALM3, 103074541 [CALM]), PRKCA/PRKCB/PRKCG and CREB1 group.
- CALML4 group activates PPP3CC/PPP3CB/PPP3CA and CAMK2G group (CAMK2G, CAMK2B, CAMK2A, CAMK2D).
- PPP3CC/PPP3CB/PPP3CA inhibits PPP1R1B and CACNA1C/CACNA1D by dephosphorylation.
- PPP2CA group inhibits AKT3/AKT1/AKT2 by dephosphorylation.
- AKT3/AKT1/AKT2 inhibits GSK3A/GSK3B by phosphorylation.
- GSK3A/GSK3B indirectly inhibits GRIN2A/GRIN2B and the complex of KIF5C/KIF5B/KIF5A + GRIA1 group.
- GSK3A/GSK3B indirectly activates the complex of CLOCK + BMAL1.

## Genes
- MAOB (103076372): amine oxidase [flavin-containing] B [K00274; EC 1.4.3.4]
- MAOA (103076637): amine oxidase [flavin-containing] A [K00274; EC 1.4.3.4]
- TH (103086024): tyrosine 3-monooxygenase [K00501; EC 1.14.16.2]
- COMT (103081146): catechol O-methyltransferase [K00545; EC 2.1.1.6]
- 103082698: transmembrane O-methyltransferase-like [K00545; EC 2.1.1.6]
- DDC (103080634): aromatic-L-amino-acid decarboxylase [K01593; EC 4.1.1.28, 4.1.1.105]
- CALML4 (103072156): LOW QUALITY PROTEIN: calmodulin-like protein 4 [K02183]
- 103074541: LOW QUALITY PROTEIN: calmodulin-like protein 1-like [K02183]
- CALML5 (103074817): calmodulin-like protein 5 [K02183]
- CALML6 (103079915): calmodulin-like protein 6 [K02183]
- CALM1 (103080762): calmodulin isoform X1 [K02183]
- CALM2 (103087479): calmodulin [K02183]
- CALM3 (103091655): calmodulin [K02183]
- CLOCK (103086785): circadian locomoter output cycles protein kaput isoform X1 [K02223; EC 2.3.1.48]
- BMAL1 (103071102): aryl hydrocarbon receptor nuclear translocator-like protein 1 isoform X1 [K02296]
- PRKCA (103073028): protein kinase C alpha type isoform X1 [K02677; EC 2.7.11.13]
- GSK3B (103074757): glycogen synthase kinase-3 beta isoform X1 [K03083; EC 2.7.11.26]
- PPP2R1B (103068746): serine/threonine-protein phosphatase 2A 65 kDa regulatory subunit A beta isoform isoform X1 [K03456]
- PPP2R1A (103082213): serine/threonine-protein phosphatase 2A 65 kDa regulatory subunit A alpha isoform-like isoform X1 [K03456]
- DRD1 (103077666): D(1A) dopamine receptor [K04144]
- DRD2 (103091269): D(2) dopamine receptor isoform X1 [K04145]
- DRD3 (103075834): D(3) dopamine receptor isoform X1 [K04146]
- DRD4 (103077762): LOW QUALITY PROTEIN: D(4) dopamine receptor [K04147]
- CACNA1A (103068318): voltage-dependent P/Q-type calcium channel subunit alpha-1A [K04344]
- PRKACA (103074112): cAMP-dependent protein kinase catalytic subunit alpha isoform X1 [K04345; EC 2.7.11.11]
- PRKACB (103077464): cAMP-dependent protein kinase catalytic subunit beta [K04345; EC 2.7.11.11]
- PPP3CC (103070526): serine/threonine-protein phosphatase 2B catalytic subunit gamma isoform isoform X1 [K04348; EC 3.1.3.16]
- PPP3CB (103088182): serine/threonine-protein phosphatase 2B catalytic subunit beta isoform isoform X1 [K04348; EC 3.1.3.16]
- PPP3CA (103090427): serine/threonine-protein phosphatase 2B catalytic subunit alpha isoform isoform X1 [K04348; EC 3.1.3.16]
- PPP2R2C (103070944): serine/threonine-protein phosphatase 2A 55 kDa regulatory subunit B gamma isoform [K04354]
- PPP2R2B (103075527): serine/threonine-protein phosphatase 2A 55 kDa regulatory subunit B beta isoform isoform X1 [K04354]
- PPP2R2A (103085298): serine/threonine-protein phosphatase 2A 55 kDa regulatory subunit B alpha isoform isoform X1 [K04354]
- PPP2R2D (103090378): serine/threonine-protein phosphatase 2A 55 kDa regulatory subunit B delta isoform [K04354]
- ATF4 (103083306): cyclic AMP-dependent transcription factor ATF-4 [K04374]
- 103072956: uncharacterized protein LOC103072956 [K04379]
- FOS (103084433): proto-oncogene c-Fos isoform X1 [K04379]
- PPP2CA (103074714): serine/threonine-protein phosphatase 2A catalytic subunit alpha isoform [K04382; EC 3.1.3.16]
- PPP2CB (103086967): serine/threonine-protein phosphatase 2A catalytic subunit beta isoform [K04382; EC 3.1.3.16]
- ARRB2 (103072490): beta-arrestin-2 isoform X1 [K04439]
- ARRB1 (103072843): beta-arrestin-1 [K04439]
- MAPK10 (103078792): mitogen-activated protein kinase 10 isoform X1 [K04440; EC 2.7.11.24]
- MAPK8 (103084630): mitogen-activated protein kinase 8 isoform X1 [K04440; EC 2.7.11.24]
- MAPK9 (103087676): mitogen-activated protein kinase 9 isoform X1 [K04440; EC 2.7.11.24]
- MAPK12 (103077530): mitogen-activated protein kinase 12 [K04441; EC 2.7.11.24]
- MAPK14 (103078049): mitogen-activated protein kinase 14 isoform X1 [K04441; EC 2.7.11.24]
- MAPK13 (103078710): mitogen-activated protein kinase 13 [K04441; EC 2.7.11.24]
- MAPK11 (103083209): mitogen-activated protein kinase 11 [K04441; EC 2.7.11.24]
- ATF2 (103089070): cyclic AMP-dependent transcription factor ATF-2 isoform X1 [K04450]
- AKT3 (103068921): RAC-gamma serine/threonine-protein kinase isoform X1 [K04456; EC 2.7.11.1]
- AKT1 (103076365): RAC-alpha serine/threonine-protein kinase isoform X1 [K04456; EC 2.7.11.1]
- AKT2 (103084975): RAC-beta serine/threonine-protein kinase isoform X1 [K04456; EC 2.7.11.1]
- CAMK2G (103072903): calcium/calmodulin-dependent protein kinase type II subunit gamma [K04515; EC 2.7.11.17]
- CAMK2B (103075213): calcium/calmodulin-dependent protein kinase type II subunit beta isoform X1 [K04515; EC 2.7.11.17]
- CAMK2A (103081366): calcium/calmodulin-dependent protein kinase type II subunit alpha isoform X1 [K04515; EC 2.7.11.17]
- CAMK2D (103088458): LOW QUALITY PROTEIN: calcium/calmodulin-dependent protein kinase type II subunit delta [K04515; EC 2.7.11.17]
- GNAO1 (103091025): guanine nucleotide-binding protein G(o) subunit alpha isoform X1 [K04534]
- GNB1 (103069235): guanine nucleotide-binding protein G(I)/G(S)/G(T) subunit beta-1 isoform X1 [K04536]
- GNB2 (103072092): guanine nucleotide-binding protein G(I)/G(S)/G(T) subunit beta-2 [K04537]
- GNB4 (103084472): guanine nucleotide-binding protein subunit beta-4 [K04538]
- GNB5 (103088923): guanine nucleotide-binding protein subunit beta-5 isoform X1 [K04539]
- GNG3 (103075748): guanine nucleotide-binding protein G(I)/G(S)/G(O) subunit gamma-3 [K04540]
- GNG4 (103082839): guanine nucleotide-binding protein G(I)/G(S)/G(O) subunit gamma-4 [K04541]
- 103069500: guanine nucleotide-binding protein G(I)/G(S)/G(O) subunit gamma-5 [K04542]
- 103075492: guanine nucleotide-binding protein G(I)/G(S)/G(O) subunit gamma-5 [K04542]
- GNG8 (103091114): guanine nucleotide-binding protein G(I)/G(S)/G(O) subunit gamma-8 [K04544]
- GNG10 (103089745): guanine nucleotide-binding protein G(I)/G(S)/G(O) subunit gamma-10 [K04545]
- GNG11 (103068686): guanine nucleotide-binding protein G(I)/G(S)/G(O) subunit gamma-11 [K04546]
- GNG13 (103077256): guanine nucleotide-binding protein G(I)/G(S)/G(O) subunit gamma-13 [K04547]
- GNGT1 (103068413): guanine nucleotide-binding protein G(T) subunit gamma-T1 [K04548]
- 103089724: guanine nucleotide-binding protein G(T) subunit gamma-T1 [K04548]
- GNAI2 (103077308): LOW QUALITY PROTEIN: guanine nucleotide-binding protein G(i) subunit alpha-2 [K04630]
- GNAI3 (103080185): guanine nucleotide-binding protein G(k) subunit alpha [K04630]
- GNAI1 (103081367): guanine nucleotide-binding protein G(i) subunit alpha-1 isoform X1 [K04630]
- 103085385: guanine nucleotide-binding protein G(s) subunit alpha [K04632]
- GNAS (103089051): guanine nucleotide-binding protein G(s) subunit alpha isoforms XLas-like [K04632]
- GNAL (103070661): guanine nucleotide-binding protein G(olf) subunit alpha [K04633]
- GNAQ (103082420): guanine nucleotide-binding protein G(q) subunit alpha [K04634]
- SCN1A (103086512): voltage-gated sodium channel type I alpha [K04833]
- CACNA1B (103073411): voltage-dependent N-type calcium channel subunit alpha-1B [K04849]
- CACNA1C (103087340): voltage-dependent L-type calcium channel subunit alpha-1C isoform X1 [K04850]
- CACNA1D (103074544): voltage-dependent L-type calcium channel subunit alpha-1D isoform X1 [K04851]
- ITPR1 (103079294): inositol 1,4,5-trisphosphate receptor type 1 isoform X1 [K04958]
- ITPR2 (103078697): inositol 1,4,5-trisphosphate receptor type 2 [K04959]
- ITPR3 (103070387): inositol 1,4,5-trisphosphate receptor type 3 [K04960]
- KCNJ3 (103084183): G protein-activated inward rectifier potassium channel 1 isoform X1 [K04997]
- KCNJ5 (103081345): G protein-activated inward rectifier potassium channel 4 isoform X1 [K04999]
- KCNJ6 (103081022): G protein-activated inward rectifier potassium channel 2 [K05000]
- KCNJ9 (103076011): LOW QUALITY PROTEIN: G protein-activated inward rectifier potassium channel 3 [K05002]
- SLC6A3 (103087626): sodium-dependent dopamine transporter [K05036]
- GRIA1 (103072223): glutamate receptor 1 [K05197]
- GRIA2 (103076655): glutamate receptor 2 [K05198]
- GRIA3 (103085654): glutamate receptor 3 [K05199]
- GRIA4 (103079943): glutamate receptor 4 [K05200]
- GRIN2A (103091670): glutamate receptor ionotropic, NMDA 2A [K05209]
- GRIN2B (103082207): glutamate receptor ionotropic, NMDA 2B [K05210]
- PLCB4 (103078639): 1-phosphatidylinositol 4,5-bisphosphate phosphodiesterase beta-4 isoform X1 [K05858; EC 3.1.4.11]
- PLCB1 (103079287): 1-phosphatidylinositol 4,5-bisphosphate phosphodiesterase beta-1 isoform X1 [K05858; EC 3.1.4.11]
- PLCB3 (103083884): 1-phosphatidylinositol 4,5-bisphosphate phosphodiesterase beta-3 isoform X1 [K05858; EC 3.1.4.11]
- PLCB2 (103086280): 1-phosphatidylinositol 4,5-bisphosphate phosphodiesterase beta-2 [K05858; EC 3.1.4.11]
- CREB1 (103075978): cyclic AMP-responsive element-binding protein 1 [K05870]
- PPP1CC (103072994): serine/threonine-protein phosphatase PP1-gamma catalytic subunit [K06269; EC 3.1.3.16]
- PPP1CA (103074387): serine/threonine-protein phosphatase PP1-alpha catalytic subunit isoform X1 [K06269; EC 3.1.3.16]
- PPP1CB (103080471): serine/threonine-protein phosphatase PP1-beta catalytic subunit isoform X1 [K06269; EC 3.1.3.16]
- 103086084: LOW QUALITY PROTEIN: serine/threonine-protein phosphatase PP1-gamma catalytic subunit B-like [K06269; EC 3.1.3.16]
- GNB3 (103089752): guanine nucleotide-binding protein G(I)/G(S)/G(T) subunit beta-3 [K07825]
- GNG2 (103068747): guanine nucleotide-binding protein G(I)/G(S)/G(O) subunit gamma-2 [K07826]
- ADCY5 (103091169): adenylate cyclase type 5 isoform X1 [K08045; EC 4.6.1.1]
- SLC18A2 (103075046): synaptic vesicular amine transporter [K08155]
- SLC18A1 (103084206): chromaffin granule amine transporter [K08155]
- GSK3A (103071307): glycogen synthase kinase-3 alpha [K08822; EC 2.7.11.26]
- CREB5 (103081811): cyclic AMP-responsive element-binding protein 5 isoform X1 [K09047]
- CREB3L2 (103071696): cyclic AMP-responsive element-binding protein 3-like protein 2 [K09048]
- CREB3L4 (103085711): cyclic AMP-responsive element-binding protein 3-like protein 4 isoform X1 [K09048]
- CREB3 (103086171): cyclic AMP-responsive element-binding protein 3 isoform X1 [K09048]
- CREB3L1 (103087008): cyclic AMP-responsive element-binding protein 3-like protein 1 [K09048]
- CREB3L3 (103091030): cyclic AMP-responsive element-binding protein 3-like protein 3 isoform X1 [K09048]
- ATF6B (103069101): cyclic AMP-dependent transcription factor ATF-6 beta isoform X1 [K09049]
- KIF5C (103078179): kinesin heavy chain isoform 5C isoform X1 [K10396; EC 5.6.1.3]
- KIF5B (103082708): kinesin-1 heavy chain [K10396; EC 5.6.1.3]
- KIF5A (103090709): kinesin heavy chain isoform 5A isoform X1 [K10396; EC 5.6.1.3]
- PPP2R3A (103086552): serine/threonine-protein phosphatase 2A regulatory subunit B'' subunit alpha isoform X1 [K11583]
- PPP2R3B (103087752): serine/threonine-protein phosphatase 2A regulatory subunit B'' subunit beta [K11583]
- PPP2R3C (103090518): serine/threonine-protein phosphatase 2A regulatory subunit B'' subunit gamma isoform X1 [K11583]
- PPP2R5E (103069560): serine/threonine-protein phosphatase 2A 56 kDa regulatory subunit epsilon isoform isoform X1 [K11584]
- PPP2R5B (103074623): serine/threonine-protein phosphatase 2A 56 kDa regulatory subunit beta isoform isoform X1 [K11584]
- PPP2R5A (103077162): serine/threonine-protein phosphatase 2A 56 kDa regulatory subunit alpha isoform [K11584]
- PPP2R5D (103079037): serine/threonine-protein phosphatase 2A 56 kDa regulatory subunit delta isoform isoform X1 [K11584]
- PPP2R5C (103087914): serine/threonine-protein phosphatase 2A 56 kDa regulatory subunit gamma isoform isoform X1 [K11584]
- CALY (103088088): neuron-specific vesicular protein calcyon [K15493]
- PPP1R1B (103073535): protein phosphatase 1 regulatory subunit 1B [K15494]
- PRKCB (103090549): protein kinase C beta type isoform X1 [K19662; EC 2.7.11.13]
- PRKCG (103086653): protein kinase C gamma type [K19663; EC 2.7.11.13]

Name of this pathway: Dopaminergic synapse - Lipotes vexillifer (Yangtze River dolphin)
KEGG pathway lve04728
Class: Organismal Systems > Nervous system

Dopamine (DA) is an important and prototypical slow neurotransmitter in the mammalian brain, where it controls a variety of functions including locomotor activity, motivation and reward, learning and memory, and endocrine regulation. Once released from presynaptic axonal terminals, DA interacts with at least five receptor subtypes in the central nervous system (CNS), which have been divided into two groups: the D1-like receptors (D1Rs), comprising D1 and D5 receptors, both positively coupled to adenylyl cyclase and cAMP production, and the D2-like receptors (D2Rs), comprising D2, D3, and D4 receptors, whose activation results in inhibition of adenylyl cyclase and suppression of cAMP production. In addition, D1Rs and D2Rs modulate intracellular Ca2+ levels and a number of Ca2+ -dependent intracellular signaling processes. Through diverse cAMP- and Ca2+-dependent and - independent mechanisms, DA influences neuronal activity, synaptic plasticity, and behavior. Presynaptically localized D2Rs regulate synthesis and release of DA as the main autoreceptor of the dopaminergic system.
